D-ribose degradation in Candidatus Acidiferrum panamense

Class: Carbohydrate metabolism. Proteins placed by automatic annotation (unreviewed entries).

Sub-pathway: D-ribose 5-phosphate from beta-D-ribopyranose
Step 2 of 2: ribokinase (EC 2.7.1.15). Genes: rbsK (HRJ53_20560, A0A7V8NTS6)
  D-ribose + ATP = D-ribose 5-phosphate + ADP + H(+) [RHEA:13697]
